Proteasomal Pup-dependent pathway in Actinomadura rubrisoli

Class: Protein degradation. Proteins placed by automatic annotation (unreviewed entries).

Other members. Genes: pafA (E1298_46800, A0A4R4ZKR5), pup (E1298_46340, A0A4R4ZM76), prcA (E1298_44495, A0A4R4ZTZ6), pafA (E1298_44500, A0A4R4ZUR8), pafA (E1298_41250, A0A4R5A3Y2), prcB (E1298_19365, A0A4R5BF10)
